Organism: Rattus rattus
Source: Rat Genome Database Pathway Ontology annotations
Evidence codes: ISO sequence orthology

Genes annotated directly: ISO from SMPDB (15):
- Abcb1 (ATP binding cassette subfamily B member 1)
- Abcc1 (ATP binding cassette subfamily C member 1 (ABCC1 blood group))
- Abcc2 (ATP binding cassette subfamily C member 2)
- Abcc3 (ATP binding cassette subfamily C member 3)
- Abcc4 (ATP binding cassette subfamily C member 4 (PEL blood group))
- Chpt1 (choline phosphotransferase 1)
- Cmpk1 (cytidine/uridine monophosphate kinase 1)
- Dck (deoxycytidine kinase)
- Nme1 (NME/NM23 nucleoside diphosphate kinase 1)
- Nt5c (5', 3'-nucleotidase, cytosolic)
- Pcyt1a (phosphate cytidylyltransferase 1A, choline)
- Pcyt2 (phosphate cytidylyltransferase 2, ethanolamine)
- Pgk1 (phosphoglycerate kinase 1)
- Slc22a2 (solute carrier family 22 member 2)
- Slc22a3 (solute carrier family 22 member 3)

Pathway: lamivudine pharmacokinetics pathway
The pathway of processing - absorption, distribution, metabolism or elimination of lamivudine, a reverse transcriptase inhibitor used for the treatment of several virally induced diseases. Genetic variations can result in changes in the availability of the drug.
Identifier: PW:0001431
Parent terms: is a lamivudine drug pathway
